MapMan bin: Lipid metabolism > lipid trafficking > endoplasmic reticulum-plastid lipid transfer > TGD lipid importer complex > substrate binding component TGD2
Species: Solanum lycopersicum
Database: MapMan bin assignment (MapMan store resource 539)
Identifier: 5.7.3.2.2
Parent bin: Lipid metabolism > lipid trafficking > endoplasmic reticulum-plastid lipid transfer > TGD lipid importer complex

Genes assigned to this bin (1):
- LOC101248936 (protein TRIGALACTOSYLDIACYLGLYCEROL 2, chloroplastic)
